EMBL GEMs Polaribacter irgensii 23 P: Sterol Biosynthesis
Organism: Polaribacter irgensii 23 P
3 reactions and 1 gene.
The model file names no subsystems; reactions are grouped by the subsystem or pathway that their identifiers have in BiGG, VMH, KEGG or MetaCyc, so a group may be only a fragment of its pathway.

reaction | equation | compartment | EC | gene rule | PMID
Mevalonate kinase  atp | ATP + R Mevalonate -> ADP + H+ + R 5 Phosphomevalonate | cytosol | 2.7.1.36 | - | -
Phosphomevalonate kinase | ATP + R 5 Phosphomevalonate -> ADP + R 5 Diphosphomevalonate | cytosol | 2.7.4.2 | - | -
Diphosphomevalonate decarboxylase | ATP + R 5 Diphosphomevalonate -> ADP + CO2 + Isopentenyl diphosphate + Phosphate | cytosol | 4.1.1.33 | WP_004568973.1 | -